Chorismate biosynthesis in Methanocaldococcus lauensis

Class: Metabolic intermediate biosynthesis. Proteins placed by automatic annotation (unreviewed entries).

Sub-pathway: chorismate from D-erythrose 4-phosphate and phosphoenolpyruvate
Step 3 of 7: 3-dehydroquinate dehydratase (EC 4.2.1.10). Genes: aroD (MLAUSG7_1235, A0A8D6PVF3)
  3-dehydroquinate = 3-dehydroshikimate + H2O [RHEA:21096]
Step 4 of 7: shikimate dehydrogenase (NADP(+)) (EC 1.1.1.25). Genes: aroE (MLAUSG7_1510, A0A8D6SX37)
  shikimate + NADP(+) = 3-dehydroshikimate + NADPH + H(+) [RHEA:17737]
Step 5 of 7: shikimate kinase (EC 2.7.1.71). Genes: aroK (MLAUSG7_1512, A0A8D6PTQ4)
  shikimate + ATP = 3-phosphoshikimate + ADP + H(+) [RHEA:13121]
Step 6 of 7: 3-phosphoshikimate 1-carboxyvinyltransferase (EC 2.5.1.19). Genes: aroA (MLAUSG7_0107, A0A8D6PRU8)
  3-phosphoshikimate + phosphoenolpyruvate = 5-O-(1-carboxyvinyl)-3-phosphoshikimate + phosphate [RHEA:21256]
Step 7 of 7: chorismate synthase (EC 4.2.3.5). Genes: aroC (MLAUSG7_0777, A0A8D6PR29)
  5-O-(1-carboxyvinyl)-3-phosphoshikimate = chorismate + phosphate [RHEA:21020]
